A KEGG organism pathway
Organism: Sphingobacterium zhuxiongii (Prokaryotes > Bacteria > Bacteroidota > Sphingobacterium)
The steps and any description are KEGG's general ones. This genome's genes are matched to them by orthology.

Interactions and regulation (reference wiring, genes placed by orthology)
Orthophosphate is linked to the complex of pstB/GFH32_09815 [pstB] + pstA/GFH32_09810 [pstA] + pstC + GFH32_09800 [pstS]/GFH32_12610 [pstS] (relation type not given).
Spermidine/Putrescine is linked to GFH32_16155 [potA] (relation type not given).
Molybdate is linked to GFH32_14860 [modF] (relation type not given).
Lipoprotein is linked to the complex of GFH32_15510 [lolD] + GFH32_09435 [lolC_E_F]/GFH32_17660 [lolC_E_F] (relation type not given).
Lipopolysaccharide is linked to the complex of lptB/GFH32_04330 [lptB] + GFH32_02480 [lptG] + GFH32_14170 [lptF] (relation type not given).
Heme is linked to the complex of GFH32_02075 [ccmB] + GFH32_02070 [ccmC] (relation type not given).
Phospholipid is linked to the complex of GFH32_13770 [mlaF]/GFH32_14375 [mlaF] + GFH32_13775 [mlaE]/GFH32_14380 [mlaE] + GFH32_04125 [mlaD]/GFH32_13765 [mlaD] (relation type not given).

Genes
GFH32_14860: ATP-binding cassette domain-containing protein [K05776]
GFH32_16155: ATP-binding cassette domain-containing protein [K11072; EC 7.6.2.11]
GFH32_04125: MCE family protein [K02067]
GFH32_13765: MCE family protein [K02067]
GFH32_13775: ABC transporter permease [K02066]
GFH32_14380: ABC transporter permease [K02066]
GFH32_13770: ATP-binding cassette domain-containing protein [K02065]
GFH32_14375: ATP-binding cassette domain-containing protein [K02065]
GFH32_09800: phosphate ABC transporter substrate-binding protein [K02040]
GFH32_12610: phosphate ABC transporter substrate-binding protein [K02040]
pstC (GFH32_09805): phosphate ABC transporter permease subunit PstC [K02037]
pstC (GFH32_12605): phosphate ABC transporter permease subunit PstC [K02037]
GFH32_09810: ABC transporter permease subunit [K02038]
pstA (GFH32_12600): phosphate ABC transporter permease PstA [K02038]
GFH32_09815: ATP-binding cassette domain-containing protein [K02036; EC 7.3.2.1]
pstB (GFH32_12595): phosphate ABC transporter ATP-binding protein [K02036; EC 7.3.2.1]
GFH32_09435: FtsX-like permease family protein [K09808]
GFH32_17660: FtsX-like permease family protein [K09808]
GFH32_15510: ATP-binding cassette domain-containing protein [K09810; EC 7.6.2.-]
GFH32_02070: ABC transporter permease [K02195]
GFH32_02075: ABC transporter permease [K02194]
GFH32_14170: LptF/LptG family permease [K07091]
GFH32_02480: LptF/LptG family permease [K11720]
lptB (GFH32_02635): LPS export ABC transporter ATP-binding protein [K06861; EC 7.5.2.5]
GFH32_04330: ATP-binding cassette domain-containing protein [K06861; EC 7.5.2.5]
GFH32_11990: ABC transporter permease subunit [K19341]
GFH32_11995: ATP-binding cassette domain-containing protein [K19340]
GFH32_09340: FtsX-like permease family protein [K09811]
GFH32_09845: ATP-binding cassette domain-containing protein [K09812]
GFH32_06715: ATP-binding cassette domain-containing protein [K11085; EC 7.5.2.6]
GFH32_05220: ATP-binding cassette domain-containing protein [K18889]
GFH32_01180: ATP-binding cassette domain-containing protein [K18890]

The pathway described above: ABC transporters - Sphingobacterium zhuxiongii
KEGG pathway sphe02010
Class: Environmental Information Processing > Membrane transport
